L-cysteine biosynthesis in Flagellimonas pacifica

Class: Amino-acid biosynthesis. Proteins placed by automatic annotation (unreviewed entries).

Sub-pathway: L-cysteine from L-serine
Step 2 of 2: cysteine synthase (EC 2.5.1.47). Genes: SAMN06265377_1689 (A0A285MRU0)
  O-acetyl-L-serine + hydrogen sulfide = L-cysteine + acetate [RHEA:14829]
